Pathway: Cysteine and methionine metabolism - Fusobacterium hominis
KEGG pathway fho00270
Organism: Fusobacterium hominis (Prokaryotes > Bacteria > Fusobacteriota > Fusobacterium)
Derived from the reference map by orthology, which does not show that the pathway is active here.
Class: Metabolism > Amino acid metabolism

Cysteine and methionine are sulfur-containing amino acids. Cysteine is synthesized from serine through different pathways in different organism groups. In bacteria and plants, cysteine is converted from serine (via acetylserine) by transfer of hydrogen sulfide. In animals, methionine-derived homocysteine is used as sulfur source and its condensation product with serine (cystathionine) is converted to cysteine. Cysteine is metabolized to pyruvate in multiple routes. Methionine is an essential amino acid, which animals cannot synthesize. In bacteria and plants, methionine is synthesized from aspartate. S-Adenosylmethionine (SAM), synthesized from methionine and ATP, is a methyl group donor in many important transfer reactions including DNA methylation for regulation of gene expression. SAM may also be used to regenerate methionine in the methionine salvage pathway.

## Reactions
L-Methionine => S-Adenosyl-L-methionine. Orthophosphate + Diphosphate + S-Adenosyl-L-methionine <=> ATP + L-Methionine + H2O (R00177, EC 2.5.1.6). Catalysed by S-adenosylmethionine synthetase: H9Q81_10175.
5'-Methylthioadenosine => 5-Methylthio-D-ribose. 5'-Methylthioadenosine + H2O <=> Adenine + 5-Methylthio-D-ribose (R01401, EC 3.2.2.9). Catalysed by adenosylhomocysteine nucleosidase: H9Q81_01695, H9Q81_09675.
5'-Methylthioadenosine => S-Methyl-5-thio-D-ribose 1-phosphate. 5'-Methylthioadenosine + Orthophosphate <=> Adenine + S-Methyl-5-thio-D-ribose 1-phosphate (R01402, EC 2.4.2.28). Catalysed by purine-nucleoside/S-methyl-5'-thioadenosine phosphorylase / adenosine deaminase: pgeF (H9Q81_06190).
L-Cystathionine => L-Homocysteine. L-Cystathionine + H2O <=> L-Homocysteine + Ammonia + Pyruvate (R01286, EC 4.4.1.13). Catalysed by cysteine-S-conjugate beta-lyase: H9Q81_03590.
S-Adenosyl-L-homocysteine => S-Ribosyl-L-homocysteine. S-Adenosyl-L-homocysteine + H2O <=> S-Ribosyl-L-homocysteine + Adenine (R00194, EC 3.2.2.9). Catalysed by adenosylhomocysteine nucleosidase: H9Q81_01695, H9Q81_09675.
L-Methionine => Methanethiol. L-Methionine + H2O <=> Methanethiol + Ammonia + 2-Oxobutanoate (R00654, EC 4.4.1.11). Catalysed by methionine-gamma-lyase: megL (H9Q81_02710).
L-Cysteine <=> Pyruvate. L-Cysteine + H2O <=> Hydrogen sulfide + Pyruvate + Ammonia (R00782, EC 4.4.1.13). Catalysed by cysteine-S-conjugate beta-lyase: H9Q81_03590.
3-Sulfino-L-alanine => 3-Sulfinylpyruvate. 3-Sulfino-L-alanine + 2-Oxoglutarate <=> 3-Sulfinylpyruvate + L-Glutamate (R02619, EC 2.6.1.1). Catalysed by aspartate aminotransferase: H9Q81_03310.
L-Cysteine <=> Mercaptopyruvate. L-Cysteine + 2-Oxoglutarate <=> Mercaptopyruvate + Glutamate (R00896, EC 2.6.1.1). Catalysed by aspartate aminotransferase: H9Q81_03310.
L-Cysteate <=> 3-Sulfopyruvate. L-Cysteate + 2-Oxoglutarate <=> 3-Sulfopyruvate + L-Glutamate (R02433, EC 2.6.1.1). Catalysed by aspartate aminotransferase: H9Q81_03310.
L-Cystine => Thiocysteine. L-Cystine + H2O <=> Pyruvate + Ammonia + Thiocysteine (R02408, EC 4.4.1.13). Catalysed by cysteine-S-conjugate beta-lyase: H9Q81_03590.
L-Serine => Dehydroalanine. L-Serine <=> Dehydroalanine + H2O (R00590, EC 4.3.1.17). Catalysed by L-serine dehydratase: H9Q81_07495, H9Q81_07870.
